Isopentenyl diphosphate biosynthesis via DXP pathway in Centipeda timonae

Class: Isoprenoid biosynthesis. Proteins placed by automatic annotation (unreviewed entries).

Sub-pathway: isopentenyl diphosphate from 1-deoxy-D-xylulose 5-phosphate
Step 2 of 6: 2-C-methyl-D-erythritol 4-phosphate cytidylyltransferase (EC 2.7.7.60). Genes: ispD (H1B31_07270, A0A7G7VHU8)
  2-C-methyl-D-erythritol 4-phosphate + CTP + H(+) = 4-CDP-2-C-methyl-D-erythritol + diphosphate [RHEA:13429]
Step 3 of 6: 4-(cytidine 5'-diphospho)-2-C-methyl-D-erythritol kinase (EC 2.7.1.148). Genes: ispE (H1B31_06830, A0A7G7VHL7)
  4-CDP-2-C-methyl-D-erythritol + ATP = 4-CDP-2-C-methyl-D-erythritol 2-phosphate + ADP + H(+) [RHEA:18437]
Step 4 of 6: 2-C-methyl-D-erythritol 2,4-cyclodiphosphate synthase (EC 4.6.1.12). Genes: ispF (H1B31_07275, A0A7G7VHU9)
  4-CDP-2-C-methyl-D-erythritol 2-phosphate = 2-C-methyl-D-erythritol 2,4-cyclic diphosphate + CMP [RHEA:23864]
Step 5 of 6: (E)-4-hydroxy-3-methylbut-2-enyl-diphosphate synthase (flavodoxin) (EC 1.17.7.3). Genes: ispG (H1B31_06745, A0A7G7VMX4)
  (2E)-4-hydroxy-3-methylbut-2-enyl diphosphate + oxidized [flavodoxin] + H2O + 2 H(+) = 2-C-methyl-D-erythritol 2,4-cyclic diphosphate + reduced [flavodoxin] [RHEA:43604]
Step 6 of 6: 4-hydroxy-3-methylbut-2-enyl diphosphate reductase (EC 1.17.7.4). Genes: ispH (H1B31_09540, A0A7G7VIZ4)
  dimethylallyl diphosphate + 2 oxidized [2Fe-2S]-[ferredoxin] + H2O = (2E)-4-hydroxy-3-methylbut-2-enyl diphosphate + 2 reduced [2Fe-2S]-[ferredoxin] + 2 H(+) [RHEA:24825]
  isopentenyl diphosphate + 2 oxidized [2Fe-2S]-[ferredoxin] + H2O = (2E)-4-hydroxy-3-methylbut-2-enyl diphosphate + 2 reduced [2Fe-2S]-[ferredoxin] + 2 H(+) [RHEA:24488]
